oxalate degradation II

Organism: Escherichia coli Nissle 1917
Source: ECOL316435-WGSCyc 22.0 (computationally predicted pathway/genome database)

Reaction steps:
1. oxalate + succinyl-CoA => oxalyl-CoA + succinate (EC 2.8.3.2; OXALATE-COA-TRANSFERASE-RXN)
   no enzyme is linked to this step in the database
2. H+ + oxalyl-CoA => CO2 + formyl-CoA (EC 4.1.1.8; OXALYL-COA-DECARBOXYLASE-RXN)
   enzyme: Oxalyl-CoA decarboxylase, encoded by GNBM-361
3. formyl-CoA + oxalate => formate + oxalyl-CoA (EC 2.8.3.16; RXN0-1382)
   enzyme: Formyl-coenzyme A transferase, encoded by GNBM-362
4. formate [in] + oxalate [out] => formate [out] + oxalate [in] (TRANS-RXN-213)
   no enzyme is linked to this step in the database

Genes (2): GNBM-361, GNBM-362

Identifier: PWY-6695
Pathway class: Oxalate Degradation
Evidence: computational
